MapMan bin: Protein biosynthesis > ribosome biogenesis > small ribosomal subunit (SSU) > SSU processome > pre-40S ribosomal subunit nuclear assembly > UtpB module > assembly factor (UTP12)
Species: Davidia involucrata
Database: MapMan bin assignment (PLAZA 5.0)
Identifier: 17.1.3.2.1.3.3
Parent bin: Protein biosynthesis > ribosome biogenesis > small ribosomal subunit (SSU) > SSU processome > pre-40S ribosomal subunit nuclear assembly > UtpB module

Genes assigned to this bin (1):
- Dinv37343
